One subsystem of Rhodococcus_sp__Leaf225_SEED_model (roschlec/phdproject), a genome-scale metabolic model of Rhodococcus sp. Leaf225: 14 reactions and 21 genes.
The model file names no subsystems; reactions are grouped by the subsystem or pathway that their identifiers have in BiGG, VMH, KEGG or MetaCyc, so a group may be only a fragment of its pathway.

reaction | equation | compartment | EC | gene rule | PMID
ATP:D-ribose 5-phosphotransferase | ATP + D-Ribose <-> ADP + H+ + ribose-5-phosphate | cytosol_0 | 2.7.1.15 | fig|1736300.4.peg.3186 | -
D ribose 5 phosphate aldose ketose isomerase | ribose-5-phosphate <-> D-Ribulose5-phosphate | cytosol_0 | 5.3.1.6 | fig|1736300.4.peg.3145 | -
D-Ribulose-5-phosphate 3-epimerase | D-Ribulose5-phosphate <-> D-Xylulose5-phosphate | cytosol_0 | 5.1.3.1 | fig|1736300.4.peg.2266 or (fig|1736300.4.peg.3704 or fig|1736300.4.peg.1447) | -
Sedoheptulose 7 phosphate D glyceraldehyde 3 phosphate glycolaldehyde transferase | Glyceraldehyde3-phosphate + Sedoheptulose7-phosphate <-> ribose-5-phosphate + D-Xylulose5-phosphate | cytosol_0 | 2.2.1.1 | fig|1736300.4.peg.2244 or fig|1736300.4.peg.3502 or fig|1736300.4.peg.3501 | -
ATP D ribose 5 phosphate diphosphotransferase | ATP + ribose-5-phosphate <-> AMP + H+ + PRPP | cytosol_0 | 2.7.6.1 | fig|1736300.4.peg.445 | -
ATP:2-dehydro-3-deoxy-D-gluconate 6-phosphotransferase | ATP + 2-keto-3-deoxygluconate <-> ADP + H+ + 2-Keto-3-deoxy-6-phosphogluconate | cytosol_0 | 2.7.1.178, 2.7.1.45 | fig|1736300.4.peg.1759 or fig|1736300.4.peg.2584 | -
2 dehydro 3 deoxy D gluconate 6 phosphate D glyceraldehyde 3 phosphate lyase | 2-Keto-3-deoxy-6-phosphogluconate <-> Pyruvate + Glyceraldehyde3-phosphate | cytosol_0 | 4.1.2.-, 4.1.2.14 | (fig|1736300.4.peg.1757 or fig|1736300.4.peg.2581) and (fig|1736300.4.peg.2581 or fig|1736300.4.peg.1757) | -
sedoheptulose 7 phosphate D glyceraldehyde 3 phosphate glyceronetransferase | Glyceraldehyde3-phosphate + Sedoheptulose7-phosphate <-> D-fructose-6-phosphate + D-Erythrose4-phosphate | cytosol_0 | 2.2.1.2 | fig|1736300.4.peg.2245 | -
2 deoxy D ribose 5 phosphate acetaldehyde lyase D glyceraldehyde 3 phosphate forming | deoxyribose-5-phosphate <-> Acetaldehyde + Glyceraldehyde3-phosphate | cytosol_0 | 4.1.2.4 | fig|1736300.4.peg.1508 | -
Deoxyribokinase | ADP + H+ + deoxyribose-5-phosphate <-> ATP + Thyminose | cytosol_0 | 2.7.1.15 | fig|1736300.4.peg.3186 | -
ATP:D-Gluconate 6-phosphotransferase | ATP + GLCN <-> ADP + H+ + 6-Phospho-D-gluconate | cytosol_0 | 2.7.1.12 | fig|1736300.4.peg.3677 or fig|1736300.4.peg.3677 | -
6-Phospho-D-gluconate:NADP+ 2-oxidoreductase (decarboxylating) | NADP + 6-Phospho-D-gluconate -> NADPH + CO2 + D-Ribulose5-phosphate | cytosol_0 | 1.1.1.351, 1.1.1.44 | fig|1736300.4.peg.2073 or fig|1736300.4.peg.956 | -
beta-D-Glucose-6-phosphate:NADP+ 1-oxoreductase | NADP + beta-D-Glucose 6-phosphate <-> NADPH + H+ + 6-phospho-D-glucono-1-5-lactone | cytosol_0 | 1.1.1.49 | fig|1736300.4.peg.1457 or fig|1736300.4.peg.2246 | -
6-Phospho-D-glucono-1,5-lactone lactonohydrolase | H2O + 6-phospho-D-glucono-1-5-lactone -> H+ + 6-Phospho-D-gluconate | cytosol_0 | 3.1.1.31 | fig|1736300.4.peg.2248 | -

Subsystem: Pentose phosphate pathway